Tetrahydrofolate biosynthesis in Flavobacterium pallidum

Class: Cofactor biosynthesis. Proteins placed by automatic annotation (unreviewed entries).

Sub-pathway: 2-amino-4-hydroxy-6-hydroxymethyl-7,8-dihydropteridine diphosphate from 7,8-dihydroneopterin triphosphate
Step 3 of 4: dihydroneopterin aldolase (EC 4.1.2.25). Genes: folB (HYN49_03850, A0A2S1SFA9)
  7,8-dihydroneopterin = 6-hydroxymethyl-7,8-dihydropterin + glycolaldehyde [RHEA:10540]

Sub-pathway: 7,8-dihydrofolate from 2-amino-4-hydroxy-6-hydroxymethyl-7,8-dihydropteridine diphosphate and 4-aminobenzoate
Step 1 of 2: dihydropteroate synthase (EC 2.5.1.15). Genes: folP (HYN49_10205, A0A2S1SLI6)
  (7,8-dihydropterin-6-yl)methyl diphosphate + 4-aminobenzoate = 7,8-dihydropteroate + diphosphate [RHEA:19949]

Sub-pathway: 5,6,7,8-tetrahydrofolate from 7,8-dihydrofolate
Step 1 of 1: dihydrofolate reductase (EC 1.5.1.3). Genes: HYN49_06035 (A0A2S1SGJ3)
  (6S)-5,6,7,8-tetrahydrofolate + NADP(+) = 7,8-dihydrofolate + NADPH + H(+) [RHEA:15009]

Not placed at a step:
Other members. Genes: folK (HYN49_01760, A0A2S1SE83)
